2710587.3 (emmamglass/ProbioticsAndWomensHealth): Phosphonate and phosphinate metabolism
Organism: Pseudomonas iridis
4 reactions and 7 genes.
The model file names no subsystems; reactions are grouped by the subsystem or pathway that their identifiers have in BiGG, VMH, KEGG or MetaCyc, so a group may be only a fragment of its pathway.
The model names genes by KEGG entries, such as pkr:AYO71_19955. These are probably homologs, not this organism's own genes.

- Ciliatine + Pyruvate ⇌ Phosphonoacetaldehyde + L-Alanine in the cytosol. (2-Aminoethyl)phosphonate:pyruvate aminotransferase (EC 2.6.1.37), encoded by pkr:AYO71_19955.
- N-Adpt + H2O + 3 ATP + 2 L-Alanine ⇌ N-Acetyldemethylphosphinothricin tripeptide + 3 PPi + 3 AMP + 6 H+ in the cytosol. N-acetyldemethylphosphinothricin:L-alanine:L-alanine ligase(AMP-forming), encoded by ag:CAJ14037 or ag:CAJ14039.
- Phosphonoacetaldehyde + H2O → Phosphate + H+ + Acetaldehyde in the cytosol. 2-Phosphonoacetaldehyde phosphonohydrolase (EC 3.11.1.1), encoded by ppuu:PputUW4_02573 or oai:OLEAN_C33610 or pkr:AYO71_19960.
- Demethylphosphinothricin + Acetyl-CoA ⇌ CoA + H+ + N-Adpt in the cytosol. acetyl-CoA:demethylphosphinothricin N-acetyltransferase (EC 2.3.1.-, 2.3.1.183), encoded by mmw:Mmwyl1_0488.

Genes: ag:CAJ14037, ag:CAJ14039, pkr:AYO71_19955, ppuu:PputUW4_02573, oai:OLEAN_C33610, pkr:AYO71_19960, mmw:Mmwyl1_0488